Organism: Prasinoderma coloniale
Source: MapMan bin assignment (PLAZA 5.0)

Exon Junction complex (2):
PRCOL_00003490, PRCOL_00005338

NMD Nonsense-Mediated Decay (4):
PRCOL_00001514, PRCOL_00006751, PRCOL_00003265, PRCOL_00005861

NGD No-Go Decay (5):
PRCOL_00000926, PRCOL_00002239, PRCOL_00002801, PRCOL_00004033, PRCOL_00005597

MapMan bin: Protein biosynthesis > mRNA quality control
Identifier: 17.3
Parent bin: Protein biosynthesis
Child terms with annotated genes: Protein biosynthesis > mRNA quality control > Exon Junction complex (EJC) (2); Protein biosynthesis > mRNA quality control > NMD Nonsense-Mediated Decay (4); Protein biosynthesis > mRNA quality control > NGD No-Go Decay (5)
